Organism: Vanilla planifolia
Source: MapMan bin assignment (PLAZA 5.0)

Genes assigned to this bin (3):
- HPP92_015959
- HPP92_016960
- HPP92_015969

MapMan bin: Protein modification > cysteine disulfide formation > endoplasmic reticulum > protein disulfide isomerase (PDI-S)
Identifier: 18.12.1.6
Parent bin: Protein modification > cysteine disulfide formation > endoplasmic reticulum
